# Saxo2
Organism: Mus musculus (translated from human by orthology)
Identifier: Q8BQB6
Protein name: Stabilizer of axonemal microtubules 2

Regulation collected from pathway and interaction resources:
1. Ar (Androgen receptor) regulates transcription of Saxo2 [HTRIdb; PMID 20610535]
2. E2f4 (Transcription factor E2F4) regulates transcription of Saxo2 [HTRIdb; PMID 17531812]